PRPP biosynthesis

Organism: Musa acuminata
Source: BananaCyc enzyme list, placed on PMN pathways by enzyme name (computationally predicted pathway/genome database)

Steps:
1. D-ribose 5-phosphate + ATP => H+ + 5-phospho-α-D-ribose 1-diphosphate + AMP (EC 2.7.6.1; PRPPSYN-RXN)
   enzyme: ribose-phosphate diphosphokinase, encoded by MA09_G28240, MA11_G07500, MA02_G13970, MA02_G16050, MA03_G03600, MA08_G26240

Genes (6): MA09_G28240, MA11_G07500, MA02_G13970, MA02_G16050, MA03_G03600, MA08_G26240

Identifier: PWY0-662
Synonyms: 5-phosphoribosyl 1-pyrophosphate biosynthesis
Pathway class: Sugar Phosphate Biosynthesis
Linked pathways: D-ribose 5-phosphate -> pentose phosphate pathway (non-oxidative branch) -> ribose phosphorylation
Evidence in the reference record: experimental

Summary (from the reference record of this pathway):
General background: Phosphoribosyl-α-1-diphosphate (PRPP) is the starting point for the de novo biosynthesis of purines (see DENOVOPURINE3-PWY, superpathway of purine nucleotides de novo biosynthesis I) and histidine biosynthesis and is the phosphoribosyl donor involved in the biosynthesis and salvage of pyrimidines (see UMP biosynthesis, pyrimidine salvage pathway) and tryptophan biosynthesis. Therefore PRPP synthases catalyzing PRPP are believed to be essential for all free living organisms [PMID 15820655]. PRPP may be synthesized from ribose 5-phosphate by PRPP synthase or, alternately, by the enzymes phosphopentomutase, ribose 1-phosphokinase (putative), and ribose 1,5-bisphosphokinase as shown in E. coli [PMID 12700258]. About the pathway: The PRPP synthases catalyzing the formation of PRPP from ribose 5-phosphate (RPP) can be divided into two classes. Class 1 comprises the 'classical' PRPP synthases requiring inorganic phosphate (Pi) for maximal activity. Class 2 is a recently discovered novel group of PRPP synthases which do not need Pi for activity, exhibit a low specificity for diphosphoryl donors and lack allosteric regulation [PMID 11278632] [PMID 11604537]. The genes encoding four isoforms of 5-phospho-D-ribosyl alpha-1-diphosphate synthase, i.e. PRPP synthases 1 to 4 have been identified in Arabidopsis thaliana and partially characterized. PRPP synthases 1 and 2 belong to the classic class I and reach maximal activity only when provided with Pi whereas PRPP synthases 3 and 4 were independent of Pi for activity [PMID 10082968]. The occurrence of those two classes of PRPP synthases in plants has been discussed as a functional redundancy that may support the PRPP formation over a wide range and more independent of intracellular Pi concentrations.
